Styrene degradation - Qipengyuania spongiae
KEGG pathway qsp00643
Organism: Qipengyuania spongiae (Prokaryotes > Bacteria > Alphaproteobacteria > Qipengyuania)
The steps and any description are KEGG's general ones. This genome's genes are matched to them by orthology.
Class: Metabolism > Xenobiotics biodegradation and metabolism

## Reactions
- 4-Maleylacetoacetate <=> 4-Fumarylacetoacetate (R03181, EC 5.2.1.2). Catalysed by maleylacetoacetate isomerase: maiA (L1F33_06855).
- 4-Fumarylacetoacetate => Fumarate + Acetoacetate. Acetoacetate + Fumarate <=> 4-Fumarylacetoacetate + H2O (R01364, EC 3.7.1.2). Catalysed by fumarylacetoacetate (FAA) hydrolase: L1F33_06850.
- Acrylamide => Acrylic acid. Acrylic acid + Ammonia <=> Acrylamide + H2O (R05551, EC 3.5.1.4). Catalysed by amidase: L1F33_13775.
- 2-Phenylacetamide => Phenylacetic acid. 2-Phenylacetamide + H2O <=> Phenylacetic acid + Ammonia (R02540, EC 3.5.1.4). Catalysed by amidase: L1F33_13775.
